Pentose and glucuronate interconversion in Litchfieldella anticariensis FP35 = DSM 16096

Class: Carbohydrate metabolism. Proteins placed by automatic annotation (unreviewed entries).

Member: mannonate dehydratase (EC 4.2.1.8). Genes: uxuA (L861_07150, S2KEI3)
  D-mannonate = 2-dehydro-3-deoxy-D-gluconate + H2O [RHEA:20097]
